Organism: Sclerurus mexicanus. Proteins placed by automatic annotation (unreviewed entries).

Other members. Genes: Coq9 (SCLMEX_R03754, A0A7K8WR62), Coq8a (SCLMEX_R06006, A0A7K8WYY9)

Pathway: ubiquinone biosynthesis (cofactor biosynthesis) in Sclerurus mexicanus.
